Organism: Capsella grandiflora
Source: CgrandifloraCyc enzyme list, placed on PMN pathways by enzyme name (computationally predicted pathway/genome database)

Reaction steps:
1. ATP + 5-phospho-α-D-ribose 1-diphosphate <=> 1-(5-phospho-β-D-ribosyl)-ATP + diphosphate (EC 2.4.2.17)
   enzyme: ATP phosphoribosyltransferase, encoded by Cagra.8111s0002, Cagra.4395s0165
2. 1-(5-phospho-β-D-ribosyl)-ATP + H2O => 1-(5-phospho-β-D-ribosyl)-AMP + diphosphate + H+ (EC 3.6.1.31)
   enzyme: phosphoribosyl-ATP pyrophosphatase, encoded by Cagra.1508s0016
3. 1-(5-phospho-β-D-ribosyl)-AMP + H2O => 1-(5-phospho-β-D-ribosyl)-5-[(5-phosphoribosylamino)methylideneamino]imidazole-4-carboxamide (EC 3.5.4.19)
   enzyme: phosphoribosyl-AMP cyclohydrolase, encoded by Cagra.1508s0016
4. 1-(5-phospho-β-D-ribosyl)-5-[(5-phosphoribosylamino)methylideneamino]imidazole-4-carboxamide => phosphoribulosylformimino-AICAR-phosphate (EC 5.3.1.16)
   enzyme: 1-(5-phosphoribosyl)-5-[(5-phosphoribosylamino)methylideneamino]imidazole-4-carboxamide isomerase, encoded by Cagra.0228s0010
5. phosphoribulosylformimino-AICAR-phosphate + L-glutamine => H+ + L-glutamate + D-erythro-1-(imidazol-4-yl)-glycerol 3-phosphate + 5-amino-1-(5-phospho-D-ribosyl)imidazole-4-carboxamide (EC 4.3.2.10)
   enzyme: imidazole glycerol phosphate synthase, encoded by Cagra.1696s0031
6. D-erythro-1-(imidazol-4-yl)-glycerol 3-phosphate => 3-(imidazol-4-yl)-2-oxopropyl phosphate + H2O (EC 4.2.1.19)
   enzyme: imidazoleglycerol-phosphate dehydratase, encoded by Cagra.1189s0020, Cagra.2641s0003
7. 3-(imidazol-4-yl)-2-oxopropyl phosphate + L-glutamate <=> L-histidinol phosphate + 2-oxoglutarate (EC 2.6.1.9)
   enzyme: histidinol-phosphate aminotransferase, encoded by Cagra.4006s0035
8. L-histidinol phosphate + H2O => histidinol + phosphate (EC 3.1.3.15; location: periplasm (sensu Gram-negative Bacteria), cytosol)
   enzyme: histidinol-phosphatase, encoded by Cagra.2374s0004
9. histidinol + NAD+ <=> H+ + histidinal + NADH (EC 1.1.1.23)
   enzyme: histidinol dehydrogenase, encoded by Cagra.0248s0068
10. histidinal + NAD+ + H2O => 2 H+ + L-histidine + NADH (EC 1.1.1.23)
   enzyme: histidinal dehydrogenase, encoded by Cagra.0248s0068

Genes (10): Cagra.8111s0002, Cagra.4395s0165, Cagra.1508s0016, Cagra.0228s0010, Cagra.1696s0031, Cagra.1189s0020, Cagra.2641s0003, Cagra.4006s0035, Cagra.2374s0004, Cagra.0248s0068

Pathway name: L-histidine biosynthesis

Identifier: HISTSYN-PWY
Pathway class: L-histidine Biosynthesis
Linked pathways: 5-amino-1-(5-phospho-D-ribosyl)imidazole-4-carboxamide -> Inosine-5'-phosphate Biosynthesis; 5-phospho-α-D-ribose 1-diphosphate -> PRPP biosynthesis
Evidence in the reference record: experimental

Summary (from the reference record of this pathway):
The pathway in plants is essentially the same as that operating in microorganisms. However, there are a few noteworthy differences between the plant enzymes and the microbial enzymes: 1) the second and third steps are catalyzed by a single bifunctional enzyme in plants. 2) the fifth step, conversion of phosphoribulosylformimino-AICAR-phosphate (BBM III) to D-erythro-1-(imidazol-4-yl)-glycerol 3-phosphate (IGP) and 5-amino-1-(5-phospho-D-ribosyl)imidazole-4-carboxamide (AICAR), requires two catalytic functions, including the transfer of an amide from L-glutamine, and a cyclization reaction. In prokaryotes, these two catalytic activities are encoded by two genes whose proteins form a complex. In yeast and plants, this conversion is catalyzed by a bifunctional enzyme. 3) like the yeast enzyme but unlike the E. coli enzyme, the plant imidazoleglycerol-phosphate dehydratase is a monofunctional enzyme lacking the histidinol phosphatase activity. In all organisms operating the pathway, the enzyme catalyzing the first step is feedback-inhibited by L-histidine. In plants, the entire pathway is located inside the chloroplast. Plant histidine biosynthesis has been recently reviewed in [PMID 16547652]. The overall level of histidine present in Arabidopsis plants seems to be controlled by the activity of the first enzyme in the pathway because overexpression of either AT1G58080 or AT1G09795 increases the total free histidine content measured in the rosette leaves of Arabidopsis plants. Meanwhile, overexpression of seven downstream genes in the pathway fails to increase the histidine levels [PMID 19486323].
